A KEGG organism pathway
Organism: Pseudomonas triclosanedens (Prokaryotes > Bacteria > other Gammaproteobacteria > Pseudomonas)
The steps and any description are KEGG's general ones. This genome's genes are matched to them by orthology.
Only part of this genome's gene assignments is listed here.

Genes:
* icd (OU419_17110): NADP-dependent isocitrate dehydrogenase [K00031; EC 1.1.1.42]
* OU419_17115: NADP-dependent isocitrate dehydrogenase [K00031; EC 1.1.1.42]
* OU419_19690: FAD-binding oxidoreductase [K00803; EC 2.5.1.26]
* OU419_01775: malonyl-CoA decarboxylase [K01578; EC 4.1.1.9]
* OU419_12675: hydroxymethylglutaryl-CoA lyase [K01640; EC 4.1.3.4]
* OU419_08090: CaiB/BaiF CoA-transferase family protein [K01796; EC 5.1.99.4]
* OU419_14920: CaiB/BaiF CoA-transferase family protein [K01796; EC 5.1.99.4]
* OU419_00240: AMP-binding protein [K01897; EC 6.2.1.3]
* fadD2 (OU419_08000): long-chain-fatty-acid--CoA ligase FadD2 [K01897; EC 6.2.1.3]
* fadD1 (OU419_08010): long-chain-fatty-acid--CoA ligase FadD1 [K01897; EC 6.2.1.3]
* OU419_10880: AMP-binding protein [K01897; EC 6.2.1.3]
* OU419_11135: AMP-binding protein [K01897; EC 6.2.1.3]
* OU419_14910: long-chain fatty acid--CoA ligase [K01897; EC 6.2.1.3]
* nudC (OU419_12140): NAD(+) diphosphatase [K03426; EC 3.6.1.22]
* katA (OU419_03465): catalase KatA [K03781; EC 1.11.1.6]
* OU419_13490: catalase family peroxidase [K03781; EC 1.11.1.6]
* katE (OU419_14310): catalase HPII [K03781; EC 1.11.1.6]
* sodB (OU419_23555): superoxide dismutase [Fe] [K04564; EC 1.15.1.1]

Name of this pathway: Peroxisome - Pseudomonas triclosanedens
KEGG pathway ptrl04146
Class: Cellular Processes > Transport and catabolism
